Phosphatidylglycerol biosynthesis in Cordyceps militaris CM01

Class: Phospholipid metabolism. Proteins placed by automatic annotation (unreviewed entries).

Sub-pathway: phosphatidylglycerol from CDP-diacylglycerol
Step 1 of 2: CDP-diacylglycerol--glycerol-3-phosphate 1-phosphatidyltransferase (EC 2.7.8.5). Genes: CCM_09410 (G3JU81)
  a CDP-1,2-diacyl-sn-glycerol + sn-glycerol 3-phosphate = a 1,2-diacyl-sn-glycero-3-phospho-(1'-sn-glycero-3'-phosphate) + CMP + H(+) [RHEA:12593]
